Organism: Aspergillus ruber CBS 135680. Proteins placed by automatic annotation (unreviewed entries).

Sub-pathway: 5-amino-1-(5-phospho-D-ribosyl)imidazole from N(2)-formyl-N(1)-(5-phospho-D-ribosyl)glycinamide
Step 1 of 2: phosphoribosylformylglycinamidine synthase (EC 6.3.5.3). Genes: EURHEDRAFT_408936 (A0A017SNQ2)
  N(2)-formyl-N(1)-(5-phospho-beta-D-ribosyl)glycinamide + L-glutamine + ATP + H2O = 2-formamido-N(1)-(5-O-phospho-beta-D-ribosyl)acetamidine + L-glutamate + ADP + phosphate + H(+) [RHEA:17129]
Step 2 of 2: phosphoribosylformylglycinamidine cyclo-ligase (EC 6.3.3.1); phosphoribosylamine--glycine ligase (EC 6.3.4.13). Genes: EURHEDRAFT_417304 (A0A017S309)
  2-formamido-N(1)-(5-O-phospho-beta-D-ribosyl)acetamidine + ATP = 5-amino-1-(5-phospho-beta-D-ribosyl)imidazole + ADP + phosphate + H(+) [RHEA:23032]
  5-phospho-beta-D-ribosylamine + glycine + ATP = N(1)-(5-phospho-beta-D-ribosyl)glycinamide + ADP + phosphate + H(+) [RHEA:17453]

Sub-pathway: 5-amino-1-(5-phospho-D-ribosyl)imidazole-4-carboxylate from 5-amino-1-(5-phospho-D-ribosyl)imidazole (carboxylase route)
Step 1 of 1: phosphoribosylaminoimidazole carboxylase (EC 4.1.1.21). Genes: EURHEDRAFT_505843 (A0A017S7Z3)
  5-amino-1-(5-phospho-D-ribosyl)imidazole-4-carboxylate + H(+) = 5-amino-1-(5-phospho-beta-D-ribosyl)imidazole + CO2 [RHEA:10792]

Sub-pathway: 5-amino-1-(5-phospho-D-ribosyl)imidazole-4-carboxamide from 5-amino-1-(5-phospho-D-ribosyl)imidazole-4-carboxylate
Step 2 of 2: adenylosuccinate lyase (EC 4.3.2.2). Genes: EURHEDRAFT_513487 (A0A017SMZ5)
  (2S)-2-[5-amino-1-(5-phospho-beta-D-ribosyl)imidazole-4-carboxamido]succinate = 5-amino-1-(5-phospho-beta-D-ribosyl)imidazole-4-carboxamide + fumarate [RHEA:23920]
  N(6)-(1,2-dicarboxyethyl)-AMP = fumarate + AMP [RHEA:16853]

Sub-pathway: IMP from 5-formamido-1-(5-phospho-D-ribosyl)imidazole-4-carboxamide
Step 1 of 1: IMP cyclohydrolase (EC 3.5.4.10); phosphoribosylaminoimidazolecarboxamide formyltransferase (EC 2.1.2.3). Genes: EURHEDRAFT_531120 (A0A017SF70)
  IMP + H2O = 5-formamido-1-(5-phospho-D-ribosyl)imidazole-4-carboxamide [RHEA:18445]
  (6R)-10-formyltetrahydrofolate + 5-amino-1-(5-phospho-beta-D-ribosyl)imidazole-4-carboxamide = 5-formamido-1-(5-phospho-D-ribosyl)imidazole-4-carboxamide + (6S)-5,6,7,8-tetrahydrofolate [RHEA:22192]

Sub-pathway: N(1)-(5-phospho-D-ribosyl)glycinamide from 5-phospho-alpha-D-ribose 1-diphosphate
Step 1 of 2: amidophosphoribosyltransferase (EC 2.4.2.14). Genes: EURHEDRAFT_475079 (A0A017SJ13)
  5-phospho-beta-D-ribosylamine + L-glutamate + diphosphate = 5-phospho-alpha-D-ribose 1-diphosphate + L-glutamine + H2O [RHEA:14905]

Not placed at a step:
Other members. Genes: EURHEDRAFT_453931 (A0A017SHI7)

Pathway: IMP biosynthesis via de novo pathway (purine metabolism) in Aspergillus ruber CBS 135680.
